# Slc17a9
Organism: Mus musculus (translated from human by orthology)
Identifier: Q8VCL5
Protein name: Voltage-gated purine nucleotide uniporter SLC17A9

Regulation collected from pathway and interaction resources:
1. Nr1i2 (Nuclear receptor subfamily 1 group I member 2) induces transcription of Slc17a9 [HTRI, HTRIdb, DoRothEA confidence D; PMID 19129222]